Organism: Shewanella fodinae. Proteins placed by automatic annotation (unreviewed entries).

Sub-pathway: D-glyceraldehyde 3-phosphate and glycerone phosphate from D-glucose
Step 2 of 4: glucose-6-phosphate isomerase (EC 5.3.1.9). Genes: pgi (EDC91_10897, A0A4R2FBP2)
  alpha-D-glucose 6-phosphate = beta-D-fructose 6-phosphate [RHEA:11816]
Step 4 of 4: fructose-bisphosphate aldolase (EC 4.1.2.13). Genes: EDC91_12447 (A0A4R2F5P9)
  beta-D-fructose 1,6-bisphosphate = D-glyceraldehyde 3-phosphate + dihydroxyacetone phosphate [RHEA:14729]

Sub-pathway: D-glyceraldehyde 3-phosphate from glycerone phosphate
Step 1 of 1: triose-phosphate isomerase (EC 5.3.1.1). Genes: tpiA (EDC91_12327, A0A4R2F5Y8)
  D-glyceraldehyde 3-phosphate = dihydroxyacetone phosphate [RHEA:18585]

Sub-pathway: pyruvate from D-glyceraldehyde 3-phosphate
Step 2 of 5: phosphoglycerate kinase (EC 2.7.2.3). Genes: pgk (EDC91_12448, A0A4R2FA20)
  (2R)-3-phosphoglycerate + ATP = (2R)-3-phospho-glyceroyl phosphate + ADP [RHEA:14801]
Step 3 of 5: phosphoglycerate mutase (2,3-diphosphoglycerate-dependent) (EC 5.4.2.11); phosphoglycerate mutase (2,3-diphosphoglycerate-independent) (EC 5.4.2.12). Genes: gpmI (EDC91_11295, A0A4R2FAI4)
  (2R)-2-phosphoglycerate = (2R)-3-phosphoglycerate [RHEA:15901]
Step 4 of 5: phosphopyruvate hydratase (EC 4.2.1.11). Genes: eno (EDC91_104187, A0A4R2FIB7)
  (2R)-2-phosphoglycerate = phosphoenolpyruvate + H2O [RHEA:10164]
Step 5 of 5: pyruvate kinase (EC 2.7.1.40). Genes: EDC91_1296 (A0A4R2F3K1)
  pyruvate + ATP = phosphoenolpyruvate + ADP + H(+) [RHEA:18157]

Pathway: glycolysis (carbohydrate degradation) in Shewanella fodinae.
